putrescine biosynthesis II

Organism: Anacardium occidentale
Source: CashewCyc enzyme list, placed on PMN pathways by enzyme name (computationally predicted pathway/genome database)

Identifier: PWY-43
Pathway class: Putrescine Biosynthesis
Part of: superpathway of polyamine biosynthesis II
Linked pathways: putrescine -> spermidine biosynthesis I
Evidence in the reference record: computational

Summary (from the reference record of this pathway):
General Information: The polyamines (the most common of which are putrescine, spermidine and spermine) are a group of positively charged organic polycations that are involved in many biological processes, including binding to nucleic acids, stabilizing membranes, and stimulating several enzymes. In plants, polyamines have been involved in senescence and morphogenesis [PMID 11537482]. Their specific molecular functions in vivo are however not yet fully understood. putrescine and spermidine are found in all life forms, and spermine is found mostly in eukaryotes. putrescine is formed from L-arginine by arginine decarboxylase (ADC) (this pathway or, putatively, via putrescine biosynthesis I). [Note: putrescine can also be formed directly from L-ornithine by ornithine decarboxylase (ODC; EC 4.1.1.7). However, it has been shown in the literature that Arabidopsis thaliana most likely lacks enzymes catalyzing reaction EC 4.1.1.17 [PMID 11576438] (but is present in other plant species).] There are two flavors of the ADC pathway. In both cases L-arginine is first converted to agmatine by a biosynthetic arginine decarboxylase. However, in enterobacteria and mycobacteria agmatine is converted directly to putrescine by the enzyme agmatinase (this pathway), while in higher plants, Pseudomonas spp., Aeromonas spp., and lactic bacteria, agmatine is first hydrolyzed by agmatine deiminase into N-carbamoylputrescine and ammonia, and putrescine is formed by removal of the ureido group from N-carbamoylputrescine by the enzyme N-carbamoylputrescine amidohydrolase (this pathway).

Reactions in order:
1. L-arginine + H+ => agmatine + CO2 (EC 4.1.1.19; ARGDECARBOX-RXN; location: periplasm (sensu Gram-negative Bacteria), cytosol)
   enzyme: arginine decarboxylase, biosynthetic, encoded by Anaoc.0003s1786, Anaoc.0011s0021, Anaoc.0013s0996
2. H2O + agmatine => ammonium + N-carbamoylputrescine (EC 3.5.3.12; AGMATINE-DEIMINASE-RXN)
   enzyme: agmatine deaminase, encoded by Anaoc.1062s0006, Anaoc.1062s0008, Anaoc.1062s0009, Anaoc.0015s0678, Anaoc.0015s0679, Anaoc.0015s0681, Anaoc.0015s0680
3. 2 H+ + N-carbamoylputrescine + H2O => putrescine + CO2 + ammonium (EC 3.5.1.53; N-CARBAMOYLPUTRESCINE-AMIDASE-RXN)
   enzyme: N-carbamoylputrescine amidohydrolase, encoded by Anaoc.0005s1516

Genes (11): Anaoc.0003s1786, Anaoc.0011s0021, Anaoc.0013s0996, Anaoc.1062s0006, Anaoc.1062s0008, Anaoc.1062s0009, Anaoc.0015s0678, Anaoc.0015s0679, Anaoc.0015s0681, Anaoc.0015s0680, Anaoc.0005s1516
